Gluconeogenesis in Mytilus edulis

Class: Carbohydrate biosynthesis. Proteins placed by automatic annotation (unreviewed entries).

Member: triose-phosphate isomerase (EC 5.3.1.1). Genes: Q6PTH0
  D-glyceraldehyde 3-phosphate = dihydroxyacetone phosphate [RHEA:18585]
Other members. Genes: G0YGJ2
